Thiamine diphosphate biosynthesis in Actinacidiphila reveromycinica

Class: Cofactor biosynthesis. Proteins placed by automatic annotation (unreviewed entries).

Sub-pathway: 4-amino-2-methyl-5-diphosphomethylpyrimidine from 5-amino-1-(5-phospho-D-ribosyl)imidazole
Step 2 of 3: hydroxymethylpyrimidine kinase (EC 2.7.1.49); phosphooxymethylpyrimidine kinase (EC 2.7.4.7). Genes: RVR_7485 (A0A7U3UX20)
  4-amino-5-hydroxymethyl-2-methylpyrimidine + ATP = 4-amino-2-methyl-5-(phosphooxymethyl)pyrimidine + ADP + H(+) [RHEA:23096]
  4-amino-2-methyl-5-(phosphooxymethyl)pyrimidine + ATP = 4-amino-2-methyl-5-(diphosphooxymethyl)pyrimidine + ADP [RHEA:19893]

Sub-pathway: thiamine phosphate from 4-amino-2-methyl-5-diphosphomethylpyrimidine and 4-methyl-5-(2-phosphoethyl)-thiazole
Step 1 of 1: thiamine phosphate synthase (EC 2.5.1.3). Genes: thiE (RVR_2249, A0A7U3VMP4)
  2-[(2R,5Z)-2-carboxy-4-methylthiazol-5(2H)-ylidene]ethyl phosphate + 4-amino-2-methyl-5-(diphosphooxymethyl)pyrimidine + 2 H(+) = thiamine phosphate + CO2 + diphosphate [RHEA:47844]
  2-(2-carboxy-4-methylthiazol-5-yl)ethyl phosphate + 4-amino-2-methyl-5-(diphosphooxymethyl)pyrimidine + 2 H(+) = thiamine phosphate + CO2 + diphosphate [RHEA:47848]
  4-methyl-5-(2-phosphooxyethyl)-thiazole + 4-amino-2-methyl-5-(diphosphooxymethyl)pyrimidine + H(+) = thiamine phosphate + diphosphate [RHEA:22328]

Sub-pathway: thiamine diphosphate from thiamine phosphate
Step 1 of 1: thiamine-phosphate kinase (EC 2.7.4.16). Genes: thiL (RVR_7484, A0A7U3UXG5)
  thiamine phosphate + ATP = thiamine diphosphate + ADP [RHEA:15913]

Not placed at a step:
Member: glycine oxidase (EC 1.4.3.19). Genes: RVR_2254 (A0A7U3VMP2)
  glycine + O2 + H2O = glyoxylate + H2O2 + NH4(+) [RHEA:11532]
Member: phosphomethylpyrimidine synthase (EC 4.1.99.17). Genes: thiC (RVR_4948, A0A7U3UQT6)
  5-amino-1-(5-phospho-beta-D-ribosyl)imidazole + S-adenosyl-L-methionine = 4-amino-2-methyl-5-(phosphooxymethyl)pyrimidine + CO + 5'-deoxyadenosine + formate + L-methionine + 3 H(+) [RHEA:24840]
Member: thiazole synthase (EC 2.8.1.10). Genes: thiG (RVR_2256, A0A7U3UQC3)
  [ThiS sulfur-carrier protein]-C-terminal-Gly-aminoethanethioate + 2-iminoacetate + 1-deoxy-D-xylulose 5-phosphate = [ThiS sulfur-carrier protein]-C-terminal Gly-Gly + 2-[(2R,5Z)-2-carboxy-4-methylthiazol-5(2H)-ylidene]ethyl phosphate + 2 H2O + H(+) [RHEA:26297]
